Tetrahydrofolylpolyglutamate biosynthesis in Apophysomyces ossiformis

Class: Cofactor biosynthesis. Proteins placed by automatic annotation (unreviewed entries).

Member: tetrahydrofolate synthase (EC 6.3.2.17). Genes: MET7_3 (EC973_000426, A0A8H7BJ62), MET7_1 (EC973_000424, A0A8H7EQ11)
  (6S)-5,6,7,8-tetrahydrofolyl-(gamma-L-Glu)(n) + L-glutamate + ATP = (6S)-5,6,7,8-tetrahydrofolyl-(gamma-L-Glu)(n+1) + ADP + phosphate + H(+) [RHEA:10580]
Member: tetrahydrofolate synthase (EC 6.3.2.17); dihydrofolate synthase (EC 6.3.2.12). Genes: EC973_008695 (A0A8H7BN45)
  (6S)-5,6,7,8-tetrahydrofolyl-(gamma-L-Glu)(n) + L-glutamate + ATP = (6S)-5,6,7,8-tetrahydrofolyl-(gamma-L-Glu)(n+1) + ADP + phosphate + H(+) [RHEA:10580]
  7,8-dihydropteroate + L-glutamate + ATP = 7,8-dihydrofolate + ADP + phosphate + H(+) [RHEA:23584]
